CTP biosynthesis via salvage pathway in Abyssicoccus albus

Class: Pyrimidine metabolism. Proteins placed by automatic annotation (unreviewed entries).

Sub-pathway: CTP from cytidine
Step 1 of 3: uridine/cytidine kinase (EC 2.7.1.48). Genes: udk (EDD62_0812, A0A3N5BSY6)
  cytidine + ATP = CMP + ADP + H(+) [RHEA:24674]
  uridine + ATP = UMP + ADP + H(+) [RHEA:16825]
